MapMan bin: Protein translocation > mitochondrion > inner mitochondrion membrane TIM22 insertion system > component Tim13
Species: Lolium perenne
Database: MapMan bin assignment (PLAZA 5.0)
Identifier: 23.2.4.5
Parent bin: Protein translocation > mitochondrion > inner mitochondrion membrane TIM22 insertion system

Genes assigned to this bin (1):
- V3.Lp_chr6_0G13572
